Molybdopterin biosynthesis in Rhodococcus equi 103S

Class: Cofactor biosynthesis. Proteins placed by automatic annotation (unreviewed entries).

Member: molybdopterin molybdotransferase (EC 2.10.1.1). Genes: moeA1 (REQ_11750, A0A3S5Y416), moeA2 (REQ_32210, A0A3S5Y9L2), REQ_32790 (A0A3S5Y9M7)
  adenylyl-molybdopterin + molybdate = Mo-molybdopterin + AMP + H(+) [RHEA:35047]
Member: GTP 3',8-cyclase (EC 4.1.99.22). Genes: moaA (REQ_32200, A0A3S5Y9I4)
  GTP + AH2 + S-adenosyl-L-methionine = (8S)-3',8-cyclo-7,8-dihydroguanosine 5'-triphosphate + 5'-deoxyadenosine + L-methionine + A + H(+) [RHEA:49576]
Member: cyclic pyranopterin monophosphate synthase (EC 4.6.1.17). Genes: moaC (REQ_32220, A0A3S5Y9H1)
  (8S)-3',8-cyclo-7,8-dihydroguanosine 5'-triphosphate = cyclic pyranopterin phosphate + diphosphate [RHEA:49580]
